KEGG_CASEIN_KINASE_1,_EPSILON
Populus trichocarpa, PlantGSEA

casein kinase 1, epsilon

Genes (1):
- Potri.010G070400
